Polypeptide chain elongation in Protomyces lactucae-debilis

Class: Protein biosynthesis. Proteins placed by automatic annotation (unreviewed entries).

Member. Genes: BCR37DRAFT_370848 (A0A1Y2F1B0)
  ATP + H2O = ADP + phosphate + H(+) [RHEA:13065]
Other members. Genes: MEF1 (BCR37DRAFT_342501, A0A1Y2FWW6)
